Reactions with no subsystem in Vibrio metschnikovii CIP 69 14
Subsystem of EMBL GEMs Vibrio metschnikovii CIP 69 14, a genome-scale metabolic model of Vibrio metschnikovii CIP 69 14. It holds 15 reactions and 10 genes.

1. Alcohol dehydrogenase (propanol), EC 1.1.1.202
   NAD+ + 1-Propanol <=> H+ + NADH + Propanal  (cytosol)
   Genes: DYH36_RS14730 [WP_004396376_1]

2. 4 carboxymuconolactone decarboxylase, EC 4.1.1.44
   4-Carboxymuconolactone => CO2 + H+ + 5-Oxo-4,5-dihydrofuran-2-acetate  (cytosol)

3. CYSS2, EC 2.5.1.47
   O-Acetyl-L-serine + Thiosulfate => Acetate + S-Sulfo-L-cysteine  (cytosol)
   Genes: cysM [WP_004395996_1]

4. Glutaredoxin reductase, EC 1.8.4.2
   Glutaredoxin (oxidized) + 2 Reduced glutathione => Glutaredoxin (reduced) + Oxidized glutathione  (cytosol)
   Genes: DYH36_RS08600 [WP_004394829_1] or DYH36_RS07450 [WP_004395034_1] or DYH36_RS16320 [WP_004396988_1]

5. Acetohydroxy acid isomeroreductase, EC 1.1.1.86
   (S)-2-Acetolactate + H+ + NADPH => (R)-2,3-Dihydroxy-3-methylbutanoate + NADP+  (cytosol)
   Genes: ilvC [WP_004397520_1]

6. 3-ketoacyl-CoA thiolase, EC 2.3.1.9
   3-Oxohexanoyl-CoA + CoA => Acetyl-CoA + Butanoyl-CoA  (cytosol)
   Genes: fadI [WP_004394892_1] or fadA [WP_004397526_1]

7. 3-ketoacyl-CoA thiolase, EC 2.3.1.9
   3-Oxooctanoyl-CoA + CoA => Acetyl-CoA + Hexanoyl-CoA (n-C6:0CoA)  (cytosol)
   Genes: fadI [WP_004394892_1] or fadA [WP_004397526_1]

8. 3-ketoacyl-CoA thiolase, EC 2.3.1.9
   3-Oxodecanoyl-CoA + CoA => Acetyl-CoA + Octanoyl-CoA (n-C8:0CoA)  (cytosol)
   Genes: fadI [WP_004394892_1] or fadA [WP_004397526_1]

9. 3-ketoacyl-CoA thiolase, EC 2.3.1.9
   3-Oxododecanoyl-CoA + CoA => Acetyl-CoA + Decanoyl-CoA (n-C10:0CoA)  (cytosol)
   Genes: fadI [WP_004394892_1] or fadA [WP_004397526_1]

10. 3-ketoacyl-CoA thiolase, EC 2.3.1.9
   3-Oxotetradecanoyl-CoA + CoA => Acetyl-CoA + Dodecanoyl-CoA (n-C12:0CoA)  (cytosol)
   Genes: fadI [WP_004394892_1] or fadA [WP_004397526_1]

11. 3-ketoacyl-CoA thiolase, EC 2.3.1.9
   3-Oxohexadecanoyl-CoA + CoA => Acetyl-CoA + Tetradecanoyl-CoA (n-C14:0CoA)  (cytosol)
   Genes: fadI [WP_004394892_1] or fadA [WP_004397526_1]

12. O succinylhomoserine lyase  L cysteine
   L-Cysteine + O-Succinyl-L-homoserine => H+ + Succinate + L Cystathionine  (cytosol)

13. Cystathionine b lyase
   H2O + L Cystathionine => L-Homocysteine + Ammonium + Pyruvate  (cytosol)
   Genes: DYH36_RS13900 [WP_004396654_1]

14. L-alanine dehydrogenase, EC 1.4.1.1
   H+ + NADH + Ammonium + Pyruvate => L-Alanine + H2O + NAD+  (cytosol)
   Genes: ald [WP_004395631_1]

15. Biomass reaction
   0.000215957 10-Formyltetrahydrofolate + 0.497466 L-Alanine + 0.000215957 S-Adenosyl-L-methionine + 0.286451 L-Arginine + 0.233442 L-Asparagine + 0.233442 L-Aspartate + 52.4155 ATP + 0.00504062 Calcium + 0.00504062 Chloride + 0.000557809 CoA + 9.68419e-05 Co2+ + 0.129292 CTP + 0.000686609 Cu2+ + 0.0886878 L-Cysteine + 0.0253397 DATP + 0.0261638 DCTP + 0.0261638 DGTP + 0.0253397 DTTP + 0.000215957 FAD + 0.00650293 Fe2+ + 0.00756142 Fe3+ + 0.254849 L-Glutamine + 0.254849 L-Glutamate + 0.59329 Glycine + 0.208303 GTP + 47.0666 H2O + 0.0917461 L-Histidine + 0.281354 L-Isoleucine + 0.189029 Potassium + 0.436303 L-Leucine + 0.332324 L-Lysine + 0.148832 L-Methionine + 0.00840103 Magnesium + 0.000215957 5,10-Methylenetetrahydrofolate + 0.000669178 Mn2+ + 9.68419e-05 Menaquinol 8 + 0.00177318 NAD+ + 0.000432883 NADP+ + 0.179414 L-Phenylalanine + 0.214074 L-Proline + 0.000215957 Pyridoxal 5'-phosphate + 0.000215957 Riboflavin + 0.208977 L-Serine + 0.004201 Sulfate + 0.000215957 5,6,7,8-Tetrahydrofolate + 0.000215957 Thiamine diphosphate + 0.245675 L-Threonine + 0.0550478 L-Tryptophan + 0.133541 L-Tyrosine + 0.0968419 Undecaprenyl-diphospho-N-acetylmuramoyl-(N-acetylglucosamine)-L-ala-D-glu-meso-2,6-diaminopimeloyl-D-ala-D-ala + 0.139553 UTP + 0.409798 L-Valine + 0.000330231 Zinc => 52.2462 ADP + 52.2462 H+ + 52.242 Phosphate + 0.749462 Diphosphate  (cytosol)